Alginate biosynthesis in Methylocystis heyeri

Class: Glycan biosynthesis. Proteins placed by automatic annotation (unreviewed entries).

Other members. Genes: H2LOC_007020 (A0A6B8KAU1), H2LOC_003695 (A0A6B8KBD8), H2LOC_004585 (A0A6B8KDC0)
